Organism: Paenibacillus prosopidis. Proteins placed by automatic annotation (unreviewed entries).

Sub-pathway: chorismate from D-erythrose 4-phosphate and phosphoenolpyruvate
Step 2 of 7: 3-dehydroquinate synthase (EC 4.2.3.4). Genes: aroB (DFP97_102299, A0A368W5T6)
  7-phospho-2-dehydro-3-deoxy-D-arabino-heptonate = 3-dehydroquinate + phosphate [RHEA:21968]
Step 3 of 7: 3-dehydroquinate dehydratase (EC 4.2.1.10). Genes: aroQ (DFP97_102423, A0A368W736)
  3-dehydroquinate = 3-dehydroshikimate + H2O [RHEA:21096]
Step 4 of 7: shikimate dehydrogenase (NADP(+)) (EC 1.1.1.25); quinate/shikimate dehydrogenase [NAD(P)(+)] (EC 1.1.1.282); quinate/shikimate dehydrogenase (NAD(+)) (EC 1.1.1.24). Genes: aroE (DFP97_10450, A0A368W9D5)
  shikimate + NADP(+) = 3-dehydroshikimate + NADPH + H(+) [RHEA:17737]
  shikimate + NAD(+) = 3-dehydroshikimate + NADH + H(+) [RHEA:17741]
  L-quinate + NAD(+) = 3-dehydroquinate + NADH + H(+) [RHEA:22364]
Step 5 of 7: shikimate kinase (EC 2.7.1.71). Genes: aroK (DFP97_104129, A0A368W4W4)
  shikimate + ATP = 3-phosphoshikimate + ADP + H(+) [RHEA:13121]
Step 6 of 7: 3-phosphoshikimate 1-carboxyvinyltransferase (EC 2.5.1.19). Genes: aroA (DFP97_109268, A0A368VZ53), aroA (DFP97_109112, A0A368VZY8)
  3-phosphoshikimate + phosphoenolpyruvate = 5-O-(1-carboxyvinyl)-3-phosphoshikimate + phosphate [RHEA:21256]
Step 7 of 7: chorismate synthase (EC 4.2.3.5). Genes: aroC (DFP97_11729, A0A368VQR9), aroC (DFP97_102300, A0A368W7R1)
  5-O-(1-carboxyvinyl)-3-phosphoshikimate = chorismate + phosphate [RHEA:21020]

Pathway: chorismate biosynthesis (metabolic intermediate biosynthesis) in Paenibacillus prosopidis.
